biotin-carboxyl carrier protein assembly

Organism: Mimulus guttatus
Source: MguttatusCyc enzyme list, placed on PMN pathways by enzyme name (computationally predicted pathway/genome database)

Identifier: PWY0-1264
Synonyms: BCCP assembly; [biotin-carboxyl carrier protein]
Pathway class: Generation of Precursor Metabolites and Energy
Linked pathways: acetyl-CoA -> pyruvate decarboxylation to acetyl CoA; malonyl-CoA -> fatty acid biosynthesis initiation I
Evidence in the reference record: experimental

Summary (from the reference record of this pathway):
General Background Biotin-dependent carboxylases constitute a group of enzymes with many common features in structure and mechanism. These enzymes have been identified in prokaryotic and eukaryotic organisms. Some members of this family include acetyl-CoA carboxylase, propionyl-CoA carboxylase, pyruvate decarboxylase and the Propionibacterium freudenreichii transcarboxylase [PMID 8366018]. These enzymes are involved in various metabolic reactions such as lipogenesis, gluconeogenesis, and amino acid metabolism. Another group of bioin-dependent enzymes are the decarboxylases mediating sodium transport [PMID 2896195] (for an example, see biotin-dependent malonate decarboxylase from Malonomonas rubra). The different biotin-dependent enzymes have different architectures in different organisms. For example, eukaryotic acetyl-CoA carboxylases contain three functional modules in one large polypeptide (biotin carboxylase/biotin-carboxyl-carrier protein/carboxyltransferase), eukaryotic propionyl-CoA-carboxylases and bifunctional acetyl/propionyl-CoA carboxylases of Mycobacteria are composed of a coupled biotin carboxylase/biotin-carboxyl-carrier protein polypeptide and separate carboxyltransferase proteins, while all the subunits of Escherichia coli acetyl-CoA carboxylase exist as single proteins [PMID 8102604, 7909542, 8772169]. About This Pathway The enzyme acetyl-CoA carboxylase is one of the key enzymes in the biosynthesis of fatty acids (see superpathway of fatty acid biosynthesis initiation (E. coli)). The Escherichia coli K-12 enzyme complex is composed of two catalytic units and one carrier protein, encoded by four different genes. The catalytic units are biotin carboxylase (BC), a homodimer encoded by the accC gene, and acetyl-CoA carboxylase (ACCT), an α2β2 tetramer, encoded by the accA and accD genes. The carrier protein is the biotin carboxyl carrier protein (BCCP), a homodimer encoded by the accB gene. The BCCP monomer is biotinylated by the enzyme biotin-[acetyl-CoA-carboxylase] ligase. Following dimerization of the biotinylated monomers, biotin carboxylase (BC) catalyzes the addition of CO2 to the carrier protein dimer, forming a carboxylated-biotinylated [BCCP dimer] (carboxy-BCCP). a carboxylated-biotinylated [BCCP dimer] in turn is the substrate for ACCT, which transfers the carboxy group to acetyl-CoA, resulting in the formation of malonyl-CoA and the regeneration of biotin carboxyl carrier protein (dimer). Both biotinylation and carboxylation of the carrier protein require ATP, while the last step, transfer of the carboxy group to acetyl-CoA, does not [PMID 15749055]. The pathway has been summarized by the EC reaction 6.4.1.2, as follows: ATP + acetyl-CoA + hydrogencarbonate → malonyl-CoA + ADP + phosphate + H+

Reaction steps:
1. a [biotin carboxyl-carrier protein]-L-lysine + biotin + ATP => diphosphate + AMP + a [biotin carboxyl-carrier protein]-N6-biotinyl-L-lysine + H+ (EC 6.3.4.15; BIOTINLIG-RXN)
   enzyme: biotin-[acetyl-CoA-carboxylase] ligase, encoded by Migut.C01178
2. 2 [biotin carboxyl-carrier protein]-N6-biotinyl-L-lysine => a [biotin carboxyl-carrier-protein dimer]-N6-biotinyl-L-lysine (RXN-7101; spontaneous)
3. a [biotin carboxyl-carrier-protein dimer]-N6-biotinyl-L-lysine + hydrogen carbonate + ATP => phosphate + a [carboxyl-carrier protein dimer]-N6-carboxybiotinyl-L-lysine + ADP + H+ (EC 6.3.4.14; BIOTIN-CARBOXYL-RXN)
   enzyme: biotin carboxylase, encoded by Migut.C00221, Migut.E00675
   follows step 4
4. acetyl-CoA + a [carboxyl-carrier protein dimer]-N6-carboxybiotinyl-L-lysine => malonyl-CoA + a [biotin carboxyl-carrier-protein dimer]-N6-biotinyl-L-lysine (EC 2.1.3.15; RXN0-5055)
   no enzyme is linked to this step in the database

Genes (3): Migut.C01178, Migut.C00221, Migut.E00675
